Coenzyme A biosynthesis in Peribacillus deserti

Class: Cofactor biosynthesis. Proteins placed by automatic annotation (unreviewed entries).

Sub-pathway: CoA from (R)-pantothenate
Step 1 of 5: pantothenate kinase (EC 2.7.1.33). Genes: coaX (CUU66_05535, A0A2N5M915)
  (R)-pantothenate + ATP = (R)-4'-phosphopantothenate + ADP + H(+) [RHEA:16373]
Step 3 of 5: phosphopantothenoylcysteine decarboxylase (EC 4.1.1.36); phosphopantothenate--cysteine ligase (CTP) (EC 6.3.2.5). Genes: coaBC (CUU66_09640, A0A2N5M6W8)
  N-[(R)-4-phosphopantothenoyl]-L-cysteine + H(+) = (R)-4'-phosphopantetheine + CO2 [RHEA:16793]
  (R)-4'-phosphopantothenate + L-cysteine + CTP = N-[(R)-4-phosphopantothenoyl]-L-cysteine + CMP + diphosphate + H(+) [RHEA:19397]
Step 4 of 5: pantetheine-phosphate adenylyltransferase (EC 2.7.7.3). Genes: coaD (CUU66_22515, A0A2N5M050)
  (R)-4'-phosphopantetheine + ATP + H(+) = 3'-dephospho-CoA + diphosphate [RHEA:19801]
Step 5 of 5: dephospho-CoA kinase (EC 2.7.1.24). Genes: coaE (CUU66_03860, A0A2N5MA13)
  3'-dephospho-CoA + ATP = ADP + CoA + H(+) [RHEA:18245]
